Cytoskeleton organisation > microfilament network > actin polymerisation > villin actin-crosslinking factor
Cucumis sativus L., MapMan bin assignment (PLAZA 5.0)

Identifier: 20.2.2.5
Parent bin: Cytoskeleton organisation > microfilament network > actin polymerisation

Genes assigned to this bin (5):
CsaV3_4G011660, CsaV3_1G031760, CsaV3_6G016270, CsaV3_3G039310, CsaV3_2G008570
